D-alanine biosynthesis in Pseudoduganella armeniaca

Class: Amino-acid biosynthesis. Proteins placed by automatic annotation (unreviewed entries).

Sub-pathway: D-alanine from L-alanine
Step 1 of 1: alanine racemase (EC 5.1.1.1). Genes: alr (C9I28_11975, A0A2R4C9Q8)
  L-alanine = D-alanine [RHEA:20249]
